Organism: Aegilops tauschii
Source: MapMan bin assignment (PLAZA 5.0)

Component PIG-A (2):
AET3Gv20762100 AET5Gv20338400

Component PIG-C (1):
AET6Gv20600300

Component PIG-H (2):
AET1Gv20278500, AET3Gv20211100

Component PIG-Q (1):
AET5Gv20946700

Component PIG-Y (3):
AET1Gv20580800, AET3Gv21071700, AET3Gv21075700

MapMan bin: Protein modification > lipidation > glycophosphatidylinositol (GPI) anchor addition > GPI pre-assembly > GPI N-acetylglucosamine transferase complex
Identifier: 18.3.4.1.1
Parent bin: Protein modification > lipidation > glycophosphatidylinositol (GPI) anchor addition > GPI pre-assembly
Child terms with annotated genes: Protein modification > lipidation > glycophosphatidylinositol (GPI) anchor addition > GPI pre-assembly > GPI N-acetylglucosamine transferase complex > component PIG-A (2); Protein modification > lipidation > glycophosphatidylinositol (GPI) anchor addition > GPI pre-assembly > GPI N-acetylglucosamine transferase complex > component PIG-C (1); Protein modification > lipidation > glycophosphatidylinositol (GPI) anchor addition > GPI pre-assembly > GPI N-acetylglucosamine transferase complex > component PIG-H (2); Protein modification > lipidation > glycophosphatidylinositol (GPI) anchor addition > GPI pre-assembly > GPI N-acetylglucosamine transferase complex > component PIG-Q (1); Protein modification > lipidation > glycophosphatidylinositol (GPI) anchor addition > GPI pre-assembly > GPI N-acetylglucosamine transferase complex > component PIG-Y (3)
